Organism: Puniceibacterium sediminis. Proteins placed by automatic annotation (unreviewed entries).

Sub-pathway: CO(2) and NH(3) from urea (urease route)
Step 1 of 1: urease (EC 3.5.1.5). Genes: ureA (SAMN06265370_108115, A0A238WZM4), ureB (SAMN06265370_108113, A0A238X028), ureC (SAMN06265370_108110, A0A238X039)
  urea + 2 H2O + H(+) = hydrogencarbonate + 2 NH4(+) [RHEA:20557]

Pathway: urea degradation (nitrogen metabolism) in Puniceibacterium sediminis.
